Tetrahydrofolate interconversion in Sphingobium quisquiliarum P25

Class: One-carbon metabolism. Proteins placed by automatic annotation (unreviewed entries).

Member: glycine hydroxymethyltransferase (EC 2.1.2.1); D-alanine 2-hydroxymethyltransferase (EC 2.1.2.7). Genes: glyA (L288_18440, T0HRP0)
  (6R)-5,10-methylene-5,6,7,8-tetrahydrofolate + glycine + H2O = (6S)-5,6,7,8-tetrahydrofolate + L-serine [RHEA:15481]
  (6R)-5,10-methylene-5,6,7,8-tetrahydrofolate + D-alanine + H2O = 2-methylserine + (6S)-5,6,7,8-tetrahydrofolate [RHEA:10064]
Member: methylenetetrahydrofolate reductase (NADH) (EC 1.5.1.54); methylenetetrahydrofolate reductase [NAD(P)H] (EC 1.5.1.20). Genes: metF (L288_12045, T0I2Q8), L288_00935 (T0IYK5)
  (6S)-5-methyl-5,6,7,8-tetrahydrofolate + NAD(+) = (6R)-5,10-methylene-5,6,7,8-tetrahydrofolate + NADH + H(+) [RHEA:19821]
Member: methylenetetrahydrofolate dehydrogenase (NADP(+)) (EC 1.5.1.5); methenyltetrahydrofolate cyclohydrolase (EC 3.5.4.9). Genes: folD (L288_11960, T0I8H6)
  (6R)-5,10-methylene-5,6,7,8-tetrahydrofolate + NADP(+) = (6R)-5,10-methenyltetrahydrofolate + NADPH [RHEA:22812]
  (6R)-5,10-methenyltetrahydrofolate + H2O = (6R)-10-formyltetrahydrofolate + H(+) [RHEA:23700]
